Organism: Lolium perenne
Source: MapMan bin assignment (PLAZA 5.0)

Genes assigned to this bin (2):
- V3.Lp_chr7_0.1G5310
- V3.Lp_chr7_0.1G5314

MapMan bin: External stimuli response > damage > Pep-elicitor peptide receptor kinase (PEPR)
Identifier: 26.8.2
Parent bin: External stimuli response > damage
